Acarbose and validamycin biosynthesis - Bacillus velezensis YAU B9601-Y2
KEGG pathway bqy00525
Organism: Bacillus velezensis YAU B9601-Y2 (Prokaryotes > Bacteria > Bacilli > Bacillus)
Projected from a reference pathway through KEGG orthologs, so not all of it need apply to this organism.
Class: Metabolism > Biosynthesis of other secondary metabolites

Reactions:
D-Glucose 1-phosphate => dTDP-glucose. dTTP + D-Glucose 1-phosphate <=> Diphosphate + dTDP-glucose (R02328, EC 2.7.7.24). Catalysed by glucose-1-phosphate thymidylyltransferase: spsI (MUS_4169).
dTDP-glucose => dTDP-4-oxo-6-deoxy-D-glucose. dTDP-glucose <=> dTDP-4-oxo-6-deoxy-D-glucose + H2O (R06513, EC 4.2.1.46). Catalysed by dTDP-glucose 4,6-dehydratase: spsJ (MUS_4168).

Compounds on the reference map, across all species:
D-Glucose 1-phosphate; dTDP-glucose; dTDP-4-amino-4,6-dideoxy-D-glucose; Acarbose; dTDP-4-oxo-6-deoxy-D-glucose; Validamycin A; 2-epi-5-epi-Valiolone; 2-epi-5-epi-Valiolone 7-phosphate; 5-epi-Valiolone 7-phosphate; 5-epi-Valiolone; 2-Keto-5-epi-valiolone; Valienone; Valienone 7-phosphate; Salbostatin; Cetoniacytone A; Validoxylamine A; alpha-D-Sedoheptulopyranose 7-phosphate; Acarbose 7IV-phosphate; 5-epi-Valiolol 7-phosphate; 1-epi-Valienol 7-phosphate; 1,7-Diphospho-1-epi-valienol; NDP-1-epi-valienol 7-phosphate; dTDP-acarviose-7-phosphate; 1-epi-Valienol 1-phosphate; NDP-1-epi-valienol; Salbostatin 6'-phosphate; Validamine 7-phosphate; Validone 7-phosphate; Validoxylamine A 7'-phosphate; 2-Amino-5-epi-valiolone; 2-Aminovalienone; Cetoniacytone B; Validamycin B; Valienol 1-phosphate; GDP-valienol; Valienol 7-phosphate

Related pathways:
Pentose phosphate pathway; Amino sugar and nucleotide sugar metabolism
